Organism: Rattus norvegicus
EC: 6.1.1.3
Copies in the complex: 2

Function:
Catalyzes the attachment of threonine to tRNA(Thr) in a two-step reaction: threonine is first activated by ATP to form Thr-AMP and then transferred to the acceptor end of tRNA(Thr). Also edits incorrectly charged tRNA(Thr) via its editing domain.

Reactions catalysed:
Adenosine triphosphate + L-Threonine + tRNA(Thr) => Adenosine monophosphate + Pyrophosphate + L-Threonyl-tRNA(Thr)

Enzyme or complex: Threonine--tRNA ligase, mitochondrial (Tars2, UniProt Q68FW7)